EMBL GEMs Streptomyces sulphureus DSM 40104: Valine, leucine, and isoleucine metabolism
Organism: Streptomyces sulphureus DSM 40104
20 reactions and 19 genes.
The model file names no subsystems; reactions are grouped by the subsystem or pathway that their identifiers have in BiGG, VMH, KEGG or MetaCyc, so a group may be only a fragment of its pathway.

- H2O + (S)-3-Hydroxyisobutyryl-CoA => CoA + H+ + 3-Hydroxy-2-methylpropanoate in the cytosol. 3-hydroxyisobutyryl-CoA hydrolase (EC 3.1.2.4), no gene assigned.
- NAD+ + 3-Hydroxy-2-methylpropanoate => H+ + NADH + (S)-Methylmalonate semialdehyde in the cytosol. 3-hydroxyisobutyrate dehydrogenase (EC 1.1.1.35), encoded by WP_019546644.1.
- H+ + 2 Pyruvate => (S)-2-Acetolactate + CO2 in the cytosol. Acetolactate synthase (EC 2.2.1.6), encoded by (WP_016909951.1 and WP_019544807.1) or (WP_016909951.1 and WP_019546378.1).
- (R)-2,3-Dihydroxy-3-methylbutanoate + NADP+ <=> (S)-2-Acetolactate + H+ + NADPH in the cytosol. Ketol-acid reductoisomerase (2,3-dihydroxy-3-methylbutanoate) (EC 1.1.1.86), encoded by WP_019544806.1.
- O2 + 2 Isobutyryl-CoA => 2 H2O + 2 2-Methylprop-2-enoyl-CoA in the cytosol. Acyl CoA dehydrogenase  isobutyryl CoA (EC 1.3.99.2), encoded by WP_019544436.1 or WP_019548411.1.
- (R)-2,3-Dihydroxy-3-methylbutanoate => 3-Methyl-2-oxobutanoate + H2O in the cytosol. Dihydroxy-acid dehydratase (2,3-dihydroxy-3-methylbutanoate) (EC 4.2.1.9), encoded by WP_019549309.1 or WP_019549477.1.
- 3-Methyl-2-oxobutanoate + Acetyl-CoA + H2O => 3-Carboxy-3-hydroxy-4-methylpentanoate + CoA + H+ in the cytosol. 2-isopropylmalate synthase (EC 2.3.3.13), encoded by WP_019544796.1 or WP_019546210.1.
- 2-Isopropylmaleate + H2O <=> 3-Carboxy-3-hydroxy-4-methylpentanoate in the cytosol. 2-isopropylmalate hydratase (EC 4.2.1.33), encoded by WP_019549092.1 and WP_019549093.1.
- H2O + NAD+ + L-Valine <=> 3-Methyl-2-oxobutanoate + H+ + NADH + Ammonium in the cytosol. Valine dehydrogenase (EC 1.4.1.23, 1.4.1.9), encoded by WP_026328610.1.
- 2-Oxoglutarate + L-Valine <=> 3-Methyl-2-oxobutanoate + L-Glutamate in the cytosol. Valine transaminase (EC 2.6.1.6), encoded by WP_019544267.1 or WP_019544797.1.
- 2-Oxoglutarate + L-Isoleucine <=> (S)-3-Methyl-2-oxopentanoate + L-Glutamate in the cytosol. Isoleucine transaminase (EC 2.6.1.42), encoded by WP_019544267.1 or WP_019544797.1.
- 2-Oxoglutarate + L-Leucine <=> 4-Methyl-2-oxopentanoate + L-Glutamate in the cytosol. Leucine transaminase (EC 2.6.1.67), encoded by WP_019544267.1 or WP_019544797.1.
- H2O + L-Leucine + NAD+ <=> 4-Methyl-2-oxopentanoate + H+ + NADH + Ammonium in the cytosol. L leucine dehydrogenase (EC 1.4.1.9), encoded by WP_026328610.1.
- 3-Carboxy-2-hydroxy-4-methylpentanoate + NAD+ => 3-Carboxy-4-methyl-2-oxopentanoate + H+ + NADH in the cytosol. 3-isopropylmalate dehydrogenase (EC 1.1.1.85), encoded by WP_019544798.1.
- 3-Carboxy-4-methyl-2-oxopentanoate + H+ => 4-Methyl-2-oxopentanoate + CO2 in the cytosol. 2-Oxo-4-methyl-3-carboxypentanoate decarboxylation (EC 1.1.1.85), spontaneous (no gene).
- 3-Carboxy-2-hydroxy-4-methylpentanoate <=> 2-Isopropylmaleate + H2O in the cytosol. 3-isopropylmalate dehydratase (EC 4.2.1.33), encoded by WP_019549092.1 and WP_019549093.1.
- L-Threonine => 2-Oxobutanoate + Ammonium in the cytosol. L-threonine deaminase (EC 4.3.1.19), encoded by WP_019546221.1 or WP_026328220.1.
- 2-Oxobutanoate + H+ + Pyruvate => (S)-2-Aceto-2-hydroxybutanoate + CO2 in the cytosol. 2-aceto-2-hydroxybutanoate synthase (EC 2.2.1.6), no gene assigned.
- (S)-2-Aceto-2-hydroxybutanoate + H+ + NADPH <=> (R)-2,3-Dihydroxy-3-methylpentanoate + NADP+ in the cytosol. Ketol-acid reductoisomerase (2-Acetolactate) (EC 1.1.1.86), encoded by WP_019544806.1.
- (R)-2,3-Dihydroxy-3-methylpentanoate => (S)-3-Methyl-2-oxopentanoate + H2O in the cytosol. Dihydroxy-acid dehydratase (2,3-dihydroxy-3-methylpentanoate) (EC 4.2.1.9), encoded by WP_019549309.1 or WP_019549477.1.